Organism: Chenopodium quinoa
Source: MapMan bin assignment (PLAZA 5.0)

Genes assigned to this bin (2):
- AUR62003856
- AUR62001951

MapMan bin: Phytohormone action > signalling peptides > NCRP (non-cysteine-rich-peptide) category > CEP-peptide activity > CEP-precursor polypeptide
Identifier: 11.10.1.3.1
Parent bin: Phytohormone action > signalling peptides > NCRP (non-cysteine-rich-peptide) category > CEP-peptide activity
